# Pacs2
Organism: Rattus norvegicus (translated from human by orthology)
Identifier: D3ZJG4

Regulation collected from pathway and interaction resources:
- Akt1 (RAC-alpha serine/threonine-protein kinase) acts on Pacs2 [PhosphoSite, REACH, Sparser, iPTMnet; PMID 19690460, 20430008]
- Birc2 inhibits Pacs2 [SIGNOR; PMID 24633224]
- Binding partners, no direction known: A6K5R6 [HPRD, TRIP; PMID 15692563]; Ywhaz [HINT, IntAct; PMID 19481529, 33961781]